CTP biosynthesis via de novo pathway in Agromyces albus

Class: Pyrimidine metabolism. Proteins placed by automatic annotation (unreviewed entries).

Sub-pathway: UDP from UMP (UMPK route)
Step 1 of 1: UMP kinase (EC 2.7.4.22). Genes: pyrH (ESP51_10100, A0A4Q2KZM6)
  UMP + ATP = UDP + ADP [RHEA:24400]

Sub-pathway: CTP from UDP
Step 2 of 2: CTP synthase (glutamine hydrolyzing) (EC 6.3.4.2). Genes: pyrG (ESP51_13415, A0A4Q2KVT7)
  UTP + L-glutamine + ATP + H2O = CTP + L-glutamate + ADP + phosphate + 2 H(+) [RHEA:26426]
  L-glutamine + H2O = L-glutamate + NH4(+) [RHEA:15889]
  UTP + NH4(+) + ATP = CTP + ADP + phosphate + 2 H(+) [RHEA:16597]
